Pathway: Phosphotransferase system (PTS) - Mammaliicoccus stepanovicii
KEGG pathway sste02060
Organism: Mammaliicoccus stepanovicii (Prokaryotes > Bacteria > Bacilli > Mammaliicoccus)
Genes are placed on KEGG's reference pathway by orthology. The organism may not use every step.
Class: Environmental Information Processing > Membrane transport

The phosphoenolpyruvate (PEP)-dependent phosphotransferase system (PTS) is a major mechanism used by bacteria for uptake of carbohydrates, particularly hexoses, hexitols, and disaccharides, where the source of energy is from PEP. The PTS consists of two general components, enzyme I (EI) and histidine phosphocarrier protein (HPr), and of membrane-bound sugar specific permeases (enzymes II). Each enzyme II (EII) complex consists of one or two hydrophobic integral membrane domains (domains C and D) and two hydrophilic domains (domains A and B). EII complexes may exist as distinct proteins or as a single multidomain protein. The PTS catalyzes the uptake of carbohydrates and their conversion into their respective phosphoesters during transport. There are four successive phosphoryl transfers in the PTS. Initial autophosphorylation of EI, using PEP as a substrate, is followed by transfer of the phosphoryl group from EI to HPr. EIIA catalyzes the self-phosphoryl transfer from HPr after which the phosphoryl group is transferred to histidine or cysteine residues of EIIB. The sugar is transported through the membrane-bound EIIC and is phosphorylated by the appropriate sugar-specific EIIB.

Interactions and regulation (reference wiring, genes placed by orthology):
* ptsI activates ptsH by phosphorylation.
* ptsH activates crr, ptsG_1, the complex of ptsG_2 + crr, SAMEA4384403_0301 [scrA], the complex of treB + crr, the complex of gmuC + licB + lacF, mtlF/mtlA, the complex of manZ + agaC + manX, the complex of srlE + SAMEA4384403_0130 [srlB] + srlA, the complex of gatB_1 + gatC_1 + SAMEA4384403_0237 [gatA], the complex of ulaA_1/ulaA_2 + cmtB/ulaC + ulaB/SAMEA4384403_2225 [ulaB], glcA_3/glcB_1 and fruA_1 by phosphorylation.
* crr is linked to D-Glucose 6-phosphate (relation type not given).
* The complex of manZ + agaC + manX is linked to D-Mannose 6-phosphate (relation type not given).
* glcA_3/glcB_1 is linked to D-Glucose 6-phosphate (relation type not given).
* ptsG_1 is linked to N-Acetyl-D-glucosamine 6-phosphate (relation type not given).
* The complex of ptsG_2 + crr is linked to Maltose 6'-phosphate/D-Glucose 6-phosphate (relation type not given).
* SAMEA4384403_0301 [scrA] is linked to Sucrose 6-phosphate (relation type not given).
* crr is linked to Arbutin 6-phosphate/Salicin 6-phosphate/6-Phospho-beta-D-glucosyl-(1,4)-D-glucose (relation type not given).
* crr is linked to N-Acetylmuramic acid 6-phosphate (relation type not given).
* The complex of treB + crr is linked to alpha,alpha'-Trehalose 6-phosphate (relation type not given).
* The complex of gatB_1 + gatC_1 + SAMEA4384403_0237 [gatA] is linked to Galactitol 1-phosphate (relation type not given).
* The complex of srlE + SAMEA4384403_0130 [srlB] + srlA is linked to Sorbitol 6-phosphate (relation type not given).
* fruA_1 activates D-Mannose 6-phosphate by phosphorylation.
* mtlF/mtlA is linked to D-Mannitol 1-phosphate (relation type not given).
* The complex of ulaA_1/ulaA_2 + cmtB/ulaC + ulaB/SAMEA4384403_2225 [ulaB] is linked to L-Ascorbate 6-phosphate (relation type not given).
* The complex of gmuC + licB + lacF is linked to N,N'-Diacetylchitobiose 6'-phosphate/6-Phospho-beta-D-glucosyl-(1,4)-D-glucose (relation type not given).
* ptsH activates fruA_2 by phosphorylation.
* D-Glucose is linked to crr (relation type not given).
* D-Mannose is linked to the complex of manZ + agaC + manX (relation type not given).
* lacC_2 is linked to beta-D-Fructose 1,6-bisphosphate (relation type not given).
* N-Acetyl-D-glucosamine is linked to ptsG_1 (relation type not given).
* Maltose/D-Glucose is linked to the complex of ptsG_2 + crr (relation type not given).
* D-Glucose/D-Glucoside is linked to glcA_3/glcB_1 (relation type not given).
* Sucrose is linked to SAMEA4384403_0301 [scrA] (relation type not given).
* Arbutin/Salicin/Cellobiose is linked to crr (relation type not given).
* alpha,alpha-Trehalose is linked to the complex of treB + crr (relation type not given).
* N-Acetylmuramate is linked to crr (relation type not given).
* D-Sorbitol is linked to the complex of srlE + SAMEA4384403_0130 [srlB] + srlA (relation type not given).
* Galactitol is linked to the complex of gatB_1 + gatC_1 + SAMEA4384403_0237 [gatA] (relation type not given).
* Mannitol is linked to mtlF/mtlA (relation type not given).
* D-Mannose activates fruA_1 by phosphorylation.
* Ascorbate is linked to the complex of ulaA_1/ulaA_2 + cmtB/ulaC + ulaB/SAMEA4384403_2225 [ulaB] (relation type not given).
* Cellobiose/Chitobiose is linked to the complex of gmuC + licB + lacF (relation type not given).

Genes:
* srlA (SAMEA4384403_0128): putative sorbitol PTS, EIIC [K02783]
* srlE (SAMEA4384403_0129): putative sorbitol PTS, EIIBC [K02782; EC 2.7.1.198]
* SAMEA4384403_0130: putative sorbitol PTS, EIIA [K02781; EC 2.7.1.198]
* fruA_1 (SAMEA4384403_0197): putative fructose phosphotransferase system enzyme fruA [K25814; EC 2.7.1.191]
* gatC_1 (SAMEA4384403_0235): PTS system, galactitol-specific IIC component [K02775]
* gatB_1 (SAMEA4384403_0236): PTS system galactitol-specific transporter subunit IIB [K02774; EC 2.7.1.200]
* SAMEA4384403_0237: putative PTS transport system IIA component [K02773; EC 2.7.1.200]
* agaC (SAMEA4384403_0253): PTS system, mannose/fructose/N -acetylgalactosamine-specific component IIC [K02795]
* manZ (SAMEA4384403_0254): PTS system IID component [K02796]
* manX (SAMEA4384403_0255): PTS system, mannose/fructose/N -acetylgalactosamine-specific component IIA [K02793; EC 2.7.1.191]
* SAMEA4384403_0301: putative PTS system, IIBC components [K02810; EC 2.7.1.211]
* gmuC (SAMEA4384403_0425): phosphotransferase system cellobiose-specific component IIC [K02761]
* licB (SAMEA4384403_0427): phosphotransferase system cellobiose-specific component IIB [K02760; EC 2.7.1.196, 2.7.1.205]
* lacF (SAMEA4384403_0428): PTS system lactose-specific transporter subunit IIA [K02759; EC 2.7.1.196, 2.7.1.205]
* crr (SAMEA4384403_1355): PTS system glucose-specific transporter subunit IIA [K02777; EC 2.7.1.-]
* glcA_3 (SAMEA4384403_1427): glucose-specific phosphotransferase system enzyme II, factor IIA [K20118; EC 2.7.1.199]
* glcB_1 (SAMEA4384403_1428): glucose-specific phosphotransferase system enzym II, factor IIB [K20118; EC 2.7.1.199]
* ptsI (SAMEA4384403_1743): phosphoenolpyruvate-protein phosphatase [K08483; EC 2.7.3.9]
* ptsH (SAMEA4384403_1744): phosphocarrier protein HPr [K02784]
* fruA_2 (SAMEA4384403_2116): PTS system fructose-specific IIA component/PTS system fructose-specific IIB component/PTS system fructose-specific IIC component [K02770; EC 2.7.1.202]
* lacC_2 (SAMEA4384403_2117): 1-phosphofructokinase [K00882; EC 2.7.1.56]
* ulaA_1 (SAMEA4384403_2224): PTS system sugar-specific permease component family protein [K03475]
* SAMEA4384403_2225: PTS system transporter subunit IIB [K02822; EC 2.7.1.194]
* cmtB (SAMEA4384403_2226): phosphoenolpyruvate-dependent sugar phosphotransferase system, EIIA 2 family protein [K02821; EC 2.7.1.194]
* glcB_3 (SAMEA4384403_2235): PTS system maltose-specific EIICB component [K02750; EC 2.7.1.208, 2.7.1.-]
* ptsG_1 (SAMEA4384403_2239): PTS system transporter subunit IIBC [K02804; EC 2.7.1.193]
* mtlA (SAMEA4384403_2259): PTS system mannitol-specific IIBC component [K02800; EC 2.7.1.197]
* mtlF (SAMEA4384403_2261): phosphotransferase system mannitol-specific IIA domain-containing protein [K02798; EC 2.7.1.197]
* ptsG_2 (SAMEA4384403_2291): PTS system glucose/maltose/N-acetylglucosamine-specific transporter subunit IIC [K02791; EC 2.7.1.199, 2.7.1.208]
* treB (SAMEA4384403_2411): PTS system trehalose-specific transporter subunits IIBC [K02819; EC 2.7.1.201]
* ulaA_2 (SAMEA4384403_2444): PTS system 3-keto-L-gulonate/L-ascorbate specific IIC component (SgaT) [K03475]
* ulaB (SAMEA4384403_2445): PTS system 3-keto-L-gulonate/L-ascorbate specific IIB component (SgaB) [K02822; EC 2.7.1.194]
* ulaC (SAMEA4384403_2446): PTS system 3-keto-L-gulonate/L-ascorbate specific IIA component (PtxA) [K02821; EC 2.7.1.194]

Compounds on the reference map, across all species:
Pyruvate; D-Glucose; Ascorbate; Phosphoenolpyruvate; Sucrose; D-Glucose 6-phosphate; D-Fructose; D-Galactose; N-Acetyl-D-glucosamine; D-Mannose; Cellobiose; Maltose; Lactose; D-Mannose 6-phosphate; D-Glucosamine; D-Glucosamine 6-phosphate; D-Fructose 1,6-bisphosphate; N-Acetyl-D-glucosamine 6-phosphate; Mannitol; D-Mannitol 1-phosphate; alpha,alpha'-Trehalose 6-phosphate; Nitrogen; D-Sorbitol; alpha,alpha-Trehalose; D-Fructose 1-phosphate; Sorbitol 6-phosphate; D-Galactose 6-phosphate; N-Acetyl-D-galactosamine; Salicin; Sorbose; Chitobiose; Galactitol; D-Glucoside; D-Galactosamine; N-Acetylmuramate; Sorbose 1-phosphate; Maltose 6'-phosphate; 2-Amino-2-deoxy-D-gluconate; 6-Phospho-beta-D-glucosyl-(1,4)-D-glucose; Lactose 6'-phosphate; Arbutin; Arbutin 6-phosphate; Salicin 6-phosphate; Galactitol 1-phosphate; N-Acetyl-D-galactosamine 6-phosphate; D-Galactosamine 6-phosphate; 2-O-(alpha-D-Mannosyl)-D-glycerate; L-Ascorbate 6-phosphate; Fructoselysine; Fructoselysine 6-phosphate; Sucrose 6-phosphate; N-Acetylmuramic acid 6-phosphate; 2-O-(6-Phospho-alpha-mannosyl)-D-glycerate; D-Glucosaminate-6-phosphate; Glucoselysine; Glucoselysine-6-phosphate; N,N'-Diacetylchitobiose 6'-phosphate

Related pathways:
* Fructose and mannose metabolism
